A KEGG organism pathway
Organism: Campylobacter curvus (Prokaryotes > Bacteria > Campylobacterota > Campylobacter)
Derived from the reference map by orthology, which does not show that the pathway is active here.

## Reaction sequence 1
(1) Phosphoenolpyruvate + D-Erythrose 4-phosphate => 2-Dehydro-3-deoxy-D-arabino-heptonate 7-phosphate. Phosphoenolpyruvate + D-Erythrose 4-phosphate + H2O <=> 2-Dehydro-3-deoxy-D-arabino-heptonate 7-phosphate + Orthophosphate (R01826, EC 2.5.1.54). Catalysed by 3-deoxy-7-phosphoheptulonate synthase: aroG (CCV52592_1945).
(2) 2-Dehydro-3-deoxy-D-arabino-heptonate 7-phosphate => 3-Dehydroquinate. 2-Dehydro-3-deoxy-D-arabino-heptonate 7-phosphate <=> 3-Dehydroquinate + Orthophosphate (R03083, EC 4.2.3.4). Catalysed by 3-dehydroquinate synthase: aroB (CCV52592_1438).
(3) 3-Dehydroquinate <=> 3-Dehydroshikimate. 3-Dehydroquinate <=> 3-Dehydroshikimate + H2O (R03084, EC 4.2.1.10). Catalysed by 3-dehydroquinate dehydratase II: aroD (CCV52592_0364).
(4) 3-Dehydroshikimate <=> Shikimate. Shikimate + NADP+ <=> 3-Dehydroshikimate + NADPH + H+ (R02413, EC 1.1.1.25). Catalysed by shikimate dehydrogenase: aroE (CCV52592_1353).
(5) Shikimate => Shikimate 3-phosphate. ATP + Shikimate <=> ADP + Shikimate 3-phosphate (R02412, EC 2.7.1.71). Catalysed by shikimate kinase: aroK (CCV52592_1187).
(6) Shikimate 3-phosphate <=> 5-O-(1-Carboxyvinyl)-3-phosphoshikimate. Phosphoenolpyruvate + Shikimate 3-phosphate <=> Orthophosphate + 5-O-(1-Carboxyvinyl)-3-phosphoshikimate (R03460, EC 2.5.1.19). Catalysed by 3-phosphoshikimate 1-carboxyvinyltransferase: aroA (CCV52592_0516).
(7) 5-O-(1-Carboxyvinyl)-3-phosphoshikimate => Chorismate. 5-O-(1-Carboxyvinyl)-3-phosphoshikimate <=> Chorismate + Orthophosphate (R01714, EC 4.2.3.5). Catalysed by chorismate synthase: aroC (CCV52592_2064).

## Reaction sequence 2
(1) Chorismate => Anthranilate. Chorismate + Ammonia <=> Anthranilate + Pyruvate + H2O (R00985, EC 4.1.3.27). Catalysed by anthranilate synthase component I: trpE (CCV52592_1683); anthranilate synthase/phosphoribosyltransferase: trpDG (CCV52592_1684). Alternatively: Chorismate + L-Glutamine <=> Anthranilate + Pyruvate + L-Glutamate (R00986, EC 4.1.3.27). Catalysed by anthranilate synthase component I: trpE; anthranilate synthase/phosphoribosyltransferase: trpDG.
(2) Anthranilate <=> N-(5-Phospho-D-ribosyl)anthranilate. N-(5-Phospho-D-ribosyl)anthranilate + Diphosphate <=> Anthranilate + 5-Phospho-alpha-D-ribose 1-diphosphate (R01073, EC 2.4.2.18). Catalysed by anthranilate synthase/phosphoribosyltransferase: trpDG.
(3) N-(5-Phospho-D-ribosyl)anthranilate <=> 1-(2-Carboxyphenylamino)-1-deoxy-D-ribulose 5-phosphate (R03509, EC 5.3.1.24). Catalysed by phosphoribosylanthranilate isomerase: trpF (CCV52592_1685).
(4) 1-(2-Carboxyphenylamino)-1-deoxy-D-ribulose 5-phosphate <=> Indoleglycerol phosphate. 1-(2-Carboxyphenylamino)-1-deoxy-D-ribulose 5-phosphate <=> Indoleglycerol phosphate + CO2 + H2O (R03508, EC 4.1.1.48). Catalysed by indole-3-glycerol phosphate synthase: trpC (CCV52592_1952).
(5) Indoleglycerol phosphate <=> L-Tryptophan. L-Serine + Indoleglycerol phosphate <=> L-Tryptophan + D-Glyceraldehyde 3-phosphate + H2O (R02722, EC 4.2.1.20). Catalysed by tryptophan synthase alpha chain: trpA (CCV52592_1687); tryptophan synthase beta chain: trpB (CCV52592_1686).

## Reaction sequence 3
(1) Chorismate <=> Prephenate (R01715, EC 5.4.99.5). Catalysed by chorismate mutase / prephenate dehydratase: pheA (CCV52592_1666).
(2) Prephenate <=> 3-(4-Hydroxyphenyl)pyruvate. Prephenate + NAD+ <=> 3-(4-Hydroxyphenyl)pyruvate + CO2 + NADH + H+ (R01728, EC 1.3.1.12). Catalysed by prephenate dehydrogenase: tyrA (CCV52592_2225).
(3) 3-(4-Hydroxyphenyl)pyruvate <=> L-Tyrosine. L-Tyrosine + 2-Oxoglutarate <=> 3-(4-Hydroxyphenyl)pyruvate + L-Glutamate (R00734, EC 2.6.1.1, 2.6.1.9). Catalysed by aspartate aminotransferase: aspB (CCV52592_1864); histidinol-phosphate aminotransferase: hisC (CCV52592_1667).

## Further reactions
- Prephenate => Phenylpyruvate. Prephenate <=> Phenylpyruvate + H2O + CO2 (R01373, EC 4.2.1.51). Catalysed by chorismate mutase / prephenate dehydratase: pheA.
- Phenylpyruvate <=> L-Phenylalanine. L-Phenylalanine + 2-Oxoglutarate <=> Phenylpyruvate + L-Glutamate (R00694, EC 2.6.1.1, 2.6.1.9). Catalysed by aspartate aminotransferase: aspB; histidinol-phosphate aminotransferase: hisC.
- L-Arogenate => L-Phenylalanine. L-Arogenate <=> L-Phenylalanine + H2O + CO2 (R00691, EC 4.2.1.51). Catalysed by chorismate mutase / prephenate dehydratase: pheA.
- Indoleglycerol phosphate <=> Indole. Indoleglycerol phosphate <=> Indole + D-Glyceraldehyde 3-phosphate (R02340, EC 4.2.1.20). Catalysed by tryptophan synthase alpha chain: trpA; tryptophan synthase beta chain: trpB.
- Indole => L-Tryptophan. L-Serine + Indole <=> L-Tryptophan + H2O (R00674, EC 4.2.1.20). Catalysed by tryptophan synthase alpha chain: trpA; tryptophan synthase beta chain: trpB.

The pathway described above: Phenylalanine, tyrosine and tryptophan biosynthesis - Campylobacter curvus
KEGG pathway ccv00400
Class: Metabolism > Amino acid metabolism

## Modules complete in this genome
- Shikimate pathway, phosphoenolpyruvate + erythrose-4P => chorismate (M00022)
- Tryptophan biosynthesis, chorismate => tryptophan (M00023)
